Solute transport > carrier-mediated transport > MFS superfamily > small solute transporter (BT1)
Aegilops tauschii, MapMan bin assignment (PLAZA 5.0)

Identifier: 24.2.2.5
Parent bin: Solute transport > carrier-mediated transport > MFS superfamily

Genes assigned to this bin (9):
AET5Gv21005600, AET7Gv20383100, AET3Gv20384100, AET2Gv21077200, AET1Gv20592000, AET3Gv20167900, AET2Gv20797200, AET2Gv20534600, AET5Gv20536200
